Pathway: Glycolysis / Gluconeogenesis - Latilactobacillus parasakei 5-91
KEGG pathway lpae00010
Organism: Latilactobacillus parasakei 5-91
The steps and any description are KEGG's general ones. This genome's genes are matched to them by orthology.
Only part of this genome's gene assignments is listed here.
Class: Metabolism > Carbohydrate metabolism

[Reactions]
  Phosphoenolpyruvate => Pyruvate. ATP + Pyruvate <=> ADP + Phosphoenolpyruvate (R00200, EC 2.7.1.40). Catalysed by pyruvate kinase: pyk (ACPBEH_01270).
  Enzyme N6-(dihydrolipoyl)lysine <=> Enzyme N6-(lipoyl)lysine. Enzyme N6-(dihydrolipoyl)lysine + NAD+ <=> Enzyme N6-(lipoyl)lysine + NADH + H+ (R07618, EC 1.8.1.4). Catalysed by dihydrolipoyl dehydrogenase: lpdA (ACPBEH_01015).
  Ethanol <=> Acetaldehyde. Ethanol + NAD+ <=> Acetaldehyde + NADH + H+ (R00754, EC 1.1.1.1). Catalysed by acetaldehyde dehydrogenase / alcohol dehydrogenase: adhE (ACPBEH_05650).
